A KEGG organism pathway
Organism: Macaca nemestrina (pig-tailed macaque) (Eukaryotes > Animals > Mammals > Primates)
Derived from the reference map by orthology, which does not show that the pathway is active here.

Interactions and regulation (reference wiring, genes placed by orthology)
* Key: -> activation, -| inhibition, => induced expression, =| repressed expression, --- binding, -+- dissociation, ..> indirect effect, -/- lost interaction, ... state change.
* MAP2K5 -> MAPK7 (phosphorylation)
* MAPK7 => PTGS2; MEF2C; JUN; CCND1; FOS; ELK1
* OXT -> OXTR
* OXTR -> GNAQ; 105470579 [GNAS]/105470577 [GNAS]; GNAI1 group (GNAI1, GNAI3, GNAI2, GNAO1); CACNA1C group (CACNA1C, CACNA1D, CACNA1F, CACNA1S, CACNB1, CACNB2, CACNB3, CACNB4, CACNA2D1, CACNA2D2, CACNA2D3, CACNA2D4, CACNG1, CACNG2, CACNG3, CACNG4, CACNG5, CACNG6, CACNG7, CACNG8)
* OXTR -> RHOA (indirect effect)
* GNAQ -> HRAS/KRAS/NRAS; PLCB3 group (PLCB3, PLCB4, PLCB1, PLCB2)
* GNAQ -| KCNJ2 group (KCNJ2, KCNJ12, KCNJ4, KCNJ14)
* HRAS/KRAS/NRAS -> RAF1
* RAF1 -> MAP2K1/MAP2K2 (phosphorylation)
* MAP2K1/MAP2K2 -> MAPK1/MAPK3 (phosphorylation)
* MAPK1/MAPK3 -> PLA2G4C group (PLA2G4C, PLA2G4F, PLA2G4D, PLA2G4E, PLA2G4B, PLA2G4A) (phosphorylation)
* MAPK1/MAPK3 => PTGS2; MEF2C; JUN; CCND1; FOS; ELK1
* PLA2G4C group -> Arachidonate
* PLCB3 group -> Diacylglycerol; D-myo-Inositol 1,4,5-trisphosphate
* D-myo-Inositol 1,4,5-trisphosphate -> ITPR1/ITPR2/ITPR3
* Diacylglycerol -> PRKCA/PRKCB/PRKCG
* PRKCA/PRKCB/PRKCG -> CD38; EEF2K
* PRKCA/PRKCB/PRKCG -> RAF1 (phosphorylation)
* CD38 -> Cyclic ADP-ribose
* Cyclic ADP-ribose -> TRPM2; RYR1/RYR2/RYR3
* EEF2K -| EEF2 (phosphorylation)
* RHOA -> ROCK1/ROCK2
* ROCK1/ROCK2 -| PPP1CB group (PPP1CB, PPP1CA, PPP1CC, PPP1R12A, PPP1R12B, PPP1R12C) (phosphorylation)
* PPP1CB group -> MYL6 group (MYL6, MYL6B, MYL9, 105488760 [MYL6], 105468423 [MYL6], 105469077 [MYL6], 105482353 [MYL9]) (dephosphorylation)
* GNAI1 group -> KCNJ3 group (KCNJ3, KCNJ6, KCNJ9, KCNJ5)
* GNAI1 group -| ADCY1 group (ADCY1, ADCY2, ADCY3, ADCY4, ADCY5, ADCY6, ADCY7, ADCY8, ADCY9)
* GNAI1 group -> PLCB3 group; PIK3CG/PIK3R6/PIK3R5; SRC (indirect effect)
* ADCY1 group -> 3',5'-Cyclic AMP
* 3',5'-Cyclic AMP -> PRKACA/PRKACG/PRKACB
* PIK3CG/PIK3R6/PIK3R5 -> EGFR (indirect effect)
* EGFR -> MAPK1/MAPK3 (indirect effect)
* MAPK1/MAPK3 => CDKN1A
* PLCB3 group -> EGFR (indirect effect)
* SRC -> EGFR (indirect effect)
* 105470579 [GNAS]/105470577 [GNAS] -> ADCY1 group
* Calcium cation -> PRKCA/PRKCB/PRKCG; CALM2 group (CALM2, CALML6, CALML4, CALM3, CALM1, CALML3, CALML5, 105483519 [CALM], 105492388 [CALM])
* CALM2 group -> PPP3CA group (PPP3CA, PPP3CB, PPP3CC, PPP3R1, PPP3R2); CAMKK2; CAMK1 group (CAMK1, CAMK1D, CAMK1G, CAMK2D, CAMK2G, CAMK2A, CAMK2B, CAMK4); MYLK2 group (MYLK2, MYLK4, MYLK3, MYLK)
* PPP3CA group -> NFATC1 group (NFATC1, NFATC2, NFATC3, NFATC4) (dephosphorylation)
* NFATC1 group => PTGS2; RGS2; RCAN1
* CAMK1 group -> NOS3
* NOS3 -> Nitric oxide
* Nitric oxide -> GUCY1A1 group (GUCY1A1, GUCY1A2, GUCY1B1, 105490737 [GUCY1B])
* GUCY1A1 group -> 3',5'-Cyclic GMP
* CAMKK2 -> PRKAA1 group (PRKAA1, PRKAA2, PRKAB2, PRKAB1, PRKAG2, PRKAG3, PRKAG1)
* MYLK2 group -> MYL6 group (phosphorylation)
* NPPA -> NPR1/NPR2
* NPR1/NPR2 -> 3',5'-Cyclic GMP
* ACTB/ACTG1 --- MYL6 group

Genes
* OXT (105481606): oxytocin-neurophysin 1 [K05243]
* OXTR (105477645): oxytocin receptor [K04229]
* GNAQ (105498714): guanine nucleotide-binding protein G(q) subunit alpha [K04634]
* HRAS (105494134): GTPase HRas isoform X1 [K02833]
* KRAS (105492133): GTPase KRas isoform X1 [K07827]
* NRAS (105479146): GTPase NRas [K07828]
* RAF1 (105477727): RAF proto-oncogene serine/threonine-protein kinase isoform X1 [K04366; EC 2.7.11.1]
* MAP2K1 (105488275): dual specificity mitogen-activated protein kinase kinase 1 [K04368; EC 2.7.12.2]
* MAP2K2 (105485357): dual specificity mitogen-activated protein kinase kinase 2 isoform X1 [K04369; EC 2.7.12.2]
* MAPK1 (105480656): LOW QUALITY PROTEIN: mitogen-activated protein kinase 1 [K04371; EC 2.7.11.24]
* MAPK3 (105482882): mitogen-activated protein kinase 3 [K04371; EC 2.7.11.24]
* PLA2G4C (105478690): cytosolic phospholipase A2 gamma [K16342; EC 3.1.1.4]
* PLA2G4F (105491717): cytosolic phospholipase A2 zeta isoform X1 [K16342; EC 3.1.1.4]
* PLA2G4D (105491721): cytosolic phospholipase A2 delta isoform X1 [K16342; EC 3.1.1.4]
* PLA2G4E (105491749): cytosolic phospholipase A2 epsilon isoform X1 [K16342; EC 3.1.1.4]
* PLA2G4B (105493178): cytosolic phospholipase A2 beta [K16342; EC 3.1.1.4]
* PLA2G4A (105484603): cytosolic phospholipase A2 isoform X1 [K16342; EC 3.1.1.4]
* PTGS2 (105484600): prostaglandin G/H synthase 2 [K11987; EC 1.14.99.1]
* MAP2K5 (105488046): dual specificity mitogen-activated protein kinase kinase 5 isoform X1 [K04463; EC 2.7.12.2]
* MAPK7 (105493340): mitogen-activated protein kinase 7 isoform X1 [K04464; EC 2.7.11.24]
* JUN (105495146): transcription factor AP-1 [K04448]
* FOS (105495778): proto-oncogene c-Fos [K04379]
* MEF2C (105491929): myocyte-specific enhancer factor 2C isoform X1 [K04454]
* CCND1 (105469727): G1/S-specific cyclin-D1 [K04503]
* ELK1 (105463962): ETS domain-containing protein Elk-1 [K04375]
* RYR1 (105495636): LOW QUALITY PROTEIN: ryanodine receptor 1 [K04961]
* RYR2 (105474624): ryanodine receptor 2 [K04962]
* RYR3 (105463656): ryanodine receptor 3 isoform X1 [K04963]
* CD38 (105487906): ADP-ribosyl cyclase/cyclic ADP-ribose hydrolase 1 [K01242; EC 3.2.2.6, 2.4.99.20]
* TRPM2 (105472513): transient receptor potential cation channel subfamily M member 2 isoform X1 [K04977; EC 3.6.1.13]
* KCNJ2 (105469072): inward rectifier potassium channel 2 [K04996]
* KCNJ12 (105493309): ATP-sensitive inward rectifier potassium channel 12 [K05005]
* KCNJ4 (105464451): inward rectifier potassium channel 4 [K04998]
* KCNJ14 (105478642): ATP-sensitive inward rectifier potassium channel 14 [K05007]
* PLCB3 (105469511): 1-phosphatidylinositol 4,5-bisphosphate phosphodiesterase beta-3 [K05858; EC 3.1.4.11]
* PLCB4 (105481530): 1-phosphatidylinositol 4,5-bisphosphate phosphodiesterase beta-4 isoform X1 [K05858; EC 3.1.4.11]
* PLCB1 (105481533): 1-phosphatidylinositol 4,5-bisphosphate phosphodiesterase beta-1 isoform X1 [K05858; EC 3.1.4.11]
* PLCB2 (105492354): 1-phosphatidylinositol 4,5-bisphosphate phosphodiesterase beta-2 isoform X1 [K05858; EC 3.1.4.11]
* PRKCA (105469029): protein kinase C alpha type isoform X1 [K02677; EC 2.7.11.13]
* PRKCB (105485029): protein kinase C beta type isoform X1 [K19662; EC 2.7.11.13]
* PRKCG (105497021): protein kinase C gamma type [K19663; EC 2.7.11.13]
* EEF2K (105485054): eukaryotic elongation factor 2 kinase [K08292; EC 2.7.11.20]
* EEF2 (105485399): elongation factor 2 [K03234]
* CACNA1C (105484109): voltage-dependent L-type calcium channel subunit alpha-1C isoform X2 [K04850]
* CACNA1D (105480573): voltage-dependent L-type calcium channel subunit alpha-1D isoform X1 [K04851]
* CACNA1F (105493928): voltage-dependent L-type calcium channel subunit alpha-1F isoform X2 [K04853]
* CACNA1S (105484707): voltage-dependent L-type calcium channel subunit alpha-1S [K04857]
* CACNB1 (105472260): voltage-dependent L-type calcium channel subunit beta-1 isoform X1 [K04862]
* CACNB2 (105488234): voltage-dependent L-type calcium channel subunit beta-2 isoform X1 [K04863]
* CACNB3 (105492898): voltage-dependent L-type calcium channel subunit beta-3 isoform X1 [K04864]
* CACNB4 (105492663): voltage-dependent L-type calcium channel subunit beta-4 isoform X1 [K04865]
* CACNA2D1 (105475402): voltage-dependent calcium channel subunit alpha-2/delta-1 isoform X1 [K04858]
* CACNA2D2 (105480493): voltage-dependent calcium channel subunit alpha-2/delta-2 isoform X1 [K04859]
* CACNA2D3 (105480634): LOW QUALITY PROTEIN: voltage-dependent calcium channel subunit alpha-2/delta-3 [K04860]
* CACNA2D4 (105484118): voltage-dependent calcium channel subunit alpha-2/delta-4 [K04861]
* CACNG1 (105469032): voltage-dependent calcium channel gamma-1 subunit [K04866]
* CACNG2 (105464512): voltage-dependent calcium channel gamma-2 subunit isoform X1 [K04867]
* CACNG3 (105485030): voltage-dependent calcium channel gamma-3 subunit [K04868]
* CACNG4 (105469370): voltage-dependent calcium channel gamma-4 subunit [K04869]
* CACNG5 (105469030): voltage-dependent calcium channel gamma-5 subunit isoform X1 [K04870]
* CACNG6 (105497020): voltage-dependent calcium channel gamma-6 subunit [K04871]
* CACNG7 (105497325): voltage-dependent calcium channel gamma-7 subunit [K04872]
* CACNG8 (105497324): LOW QUALITY PROTEIN: voltage-dependent calcium channel gamma-8 subunit [K04873]
* ITPR1 (105477623): inositol 1,4,5-trisphosphate receptor type 1 isoform X1 [K04958]
* ITPR2 (105492154): inositol 1,4,5-trisphosphate receptor type 2 isoform X1 [K04959]
* ITPR3 (105474470): inositol 1,4,5-trisphosphate receptor type 3 [K04960]
* CALM2 (105464979): calmodulin-2 [K02183]
* CALML6 (105496718): calmodulin-like protein 6 isoform X1 [K02183]
* CALML4 (105488029): LOW QUALITY PROTEIN: calmodulin-like protein 4 [K02183]
* CALM3 (105478585): calmodulin-3 isoform X1 [K02183]
* CALM1 (105467562): calmodulin-1 isoform X1 [K02183]
* 105483519: calmodulin-like [K02183]
* 105492388: calmodulin-like [K02183]
* CALML3 (105494378): calmodulin-like protein 3 [K02183]
* CALML5 (105494380): calmodulin-like protein 5 [K02183]
* PPP3CA (105486352): serine/threonine-protein phosphatase 2B catalytic subunit alpha isoform isoform X1 [K04348; EC 3.1.3.16]
* PPP3CB (105466019): serine/threonine-protein phosphatase 2B catalytic subunit beta isoform isoform X1 [K04348; EC 3.1.3.16]
* PPP3CC (105482080): serine/threonine-protein phosphatase 2B catalytic subunit gamma isoform isoform X1 [K04348; EC 3.1.3.16]
* PPP3R1 (105465186): calcineurin subunit B type 1 isoform X1 [K06268]
* PPP3R2 (105480992): calcineurin subunit B type 2 [K06268]
* NFATC1 (105489353): nuclear factor of activated T-cells, cytoplasmic 1 [K04446]
* NFATC2 (105470668): nuclear factor of activated T-cells, cytoplasmic 2 isoform X1 [K17332]
* NFATC3 (105491383): nuclear factor of activated T-cells, cytoplasmic 3 isoform X1 [K17333]
* NFATC4 (105477874): nuclear factor of activated T-cells, cytoplasmic 4 isoform X1 [K17334]
* RGS2 (105484631): regulator of G-protein signaling 2 [K18154]
* RCAN1 (105472679): calcipressin-1 isoform X1 [K17901]
* CAMKK2 (105495499): LOW QUALITY PROTEIN: calcium/calmodulin-dependent protein kinase kinase 2 [K07359; EC 2.7.11.17]
* PRKAA1 (105487437): 5'-AMP-activated protein kinase catalytic subunit alpha-1 isoform X1 [K07198; EC 2.7.11.31]
* PRKAA2 (105495129): 5'-AMP-activated protein kinase catalytic subunit alpha-2 [K07198; EC 2.7.11.31]
* PRKAB2 (105479021): 5'-AMP-activated protein kinase subunit beta-2 [K07199]
* PRKAB1 (105494900): 5'-AMP-activated protein kinase subunit beta-1 isoform X1 [K07199]
* PRKAG2 (105474924): 5'-AMP-activated protein kinase subunit gamma-2 isoform X1 [K07200]
* PRKAG3 (105481231): 5'-AMP-activated protein kinase subunit gamma-3 isoform X1 [K07200]
* PRKAG1 (105492889): 5'-AMP-activated protein kinase subunit gamma-1 isoform X1 [K07200]
* CAMK1 (105477672): calcium/calmodulin-dependent protein kinase type 1 isoform X1 [K08794; EC 2.7.11.17]
* CAMK1D (105490615): calcium/calmodulin-dependent protein kinase type 1D isoform X1 [K08794; EC 2.7.11.17]
* CAMK1G (105484899): calcium/calmodulin-dependent protein kinase type 1G [K08794; EC 2.7.11.17]
* CAMK2D (105486221): calcium/calmodulin-dependent protein kinase type II subunit delta isoform X5 [K04515; EC 2.7.11.17]
* CAMK2G (105466008): calcium/calmodulin-dependent protein kinase type II subunit gamma isoform X1 [K04515; EC 2.7.11.17]
* CAMK2A (105466870): calcium/calmodulin-dependent protein kinase type II subunit alpha isoform X1 [K04515; EC 2.7.11.17]
* CAMK2B (105494213): calcium/calmodulin-dependent protein kinase type II subunit beta isoform X1 [K04515; EC 2.7.11.17]
* CAMK4 (105471123): calcium/calmodulin-dependent protein kinase type IV isoform X1 [K05869; EC 2.7.11.17]
* NOS3 (105474900): nitric oxide synthase, endothelial isoform X1 [K13242; EC 1.14.13.39]
* GUCY1A1 (105488610): guanylate cyclase soluble subunit alpha-1 isoform X1 [K12318; EC 4.6.1.2]
* GUCY1A2 (105493756): guanylate cyclase soluble subunit alpha-2 [K12318; EC 4.6.1.2]
* GUCY1B1 (105488612): guanylate cyclase soluble subunit beta-1 isoform X1 [K12319; EC 4.6.1.2]
* 105490737: LOW QUALITY PROTEIN: guanylate cyclase soluble subunit beta-2-like [K12319; EC 4.6.1.2]
* NPPA (105473164): natriuretic peptides A isoform X1 [K12334]
* NPR1 (105497945): atrial natriuretic peptide receptor 1 isoform X1 [K12323; EC 4.6.1.2]
* NPR2 (105485740): atrial natriuretic peptide receptor 2 isoform X1 [K12324; EC 4.6.1.2]
* MYLK2 (105496167): myosin light chain kinase 2, skeletal/cardiac muscle [K00907; EC 2.7.11.18]
* MYLK4 (105487309): myosin light chain kinase family member 4 isoform X3 [K00907; EC 2.7.11.18]
* MYLK3 (105492213): myosin light chain kinase 3 isoform X1 [K00907; EC 2.7.11.18]
* MYLK (105470265): myosin light chain kinase, smooth muscle isoform X1 [K00907; EC 2.7.11.18]
* MYL6 (105474153): LOW QUALITY PROTEIN: myosin light polypeptide 6 [K12751]
* MYL6B (105474155): myosin light chain 6B isoform X2 [K12751]
* 105488760: myosin light polypeptide 6-like [K12751]
* 105468423: myosin light polypeptide 6 [K12751]
* 105469077: myosin light polypeptide 6-like [K12751]
* MYL9 (105496295): myosin regulatory light polypeptide 9 [K12755]
* 105482353: myosin regulatory light polypeptide 9 [K12755]
* ACTB (105497365): actin, cytoplasmic 1 [K05692]
* ACTG1 (105469296): actin, cytoplasmic 2 [K05692]
* RHOA (105480439): transforming protein RhoA [K04513]
* ROCK1 (105464762): rho-associated protein kinase 1 isoform X1 [K04514; EC 2.7.11.39]
* ROCK2 (105486481): rho-associated protein kinase 2 isoform X1 [K17388; EC 2.7.11.39]
* PPP1CB (105479729): serine/threonine-protein phosphatase PP1-beta catalytic subunit [K06269; EC 3.1.3.16]
* PPP1CA (105469672): serine/threonine-protein phosphatase PP1-alpha catalytic subunit [K06269; EC 3.1.3.16]
* PPP1CC (105493733): serine/threonine-protein phosphatase PP1-gamma catalytic subunit [K06269; EC 3.1.3.16]
* PPP1R12A (105473304): protein phosphatase 1 regulatory subunit 12A isoform X1 [K06270]
* PPP1R12B (105484741): protein phosphatase 1 regulatory subunit 12B isoform X1 [K12329]
* PPP1R12C (105496974): protein phosphatase 1 regulatory subunit 12C isoform X1 [K17457]
* 105470579: neuroendocrine secretory protein 55 [K04632]
* 105470577: guanine nucleotide-binding protein G(s) subunit alpha isoforms XLas isoform X1 [K04632]
* ADCY1 (105494232): adenylate cyclase type 1 [K08041; EC 4.6.1.1]
* ADCY2 (105489474): adenylate cyclase type 2 [K08042; EC 4.6.1.1]
* ADCY3 (105479810): adenylate cyclase type 3 isoform X1 [K08043; EC 4.6.1.1]
* ADCY4 (105477872): adenylate cyclase type 4 isoform X1 [K08044; EC 4.6.1.1]
* ADCY5 (105470270): adenylate cyclase type 5 [K08045; EC 4.6.1.1]
* ADCY6 (105492900): adenylate cyclase type 6 [K08046; EC 4.6.1.1]
* ADCY7 (105492251): adenylate cyclase type 7 [K08047; EC 4.6.1.1]
* ADCY8 (105492815): adenylate cyclase type 8 isoform X1 [K08048; EC 4.6.1.1]
* ADCY9 (105467851): adenylate cyclase type 9 isoform X1 [K08049; EC 4.6.1.1]
* PRKACA (105498103): cAMP-dependent protein kinase catalytic subunit alpha isoform X1 [K04345; EC 2.7.11.11]
* PRKACG (105491778): cAMP-dependent protein kinase catalytic subunit gamma [K04345; EC 2.7.11.11]
* PRKACB (105482741): cAMP-dependent protein kinase catalytic subunit beta isoform X1 [K04345; EC 2.7.11.11]
* GNAI1 (105475385): guanine nucleotide-binding protein G(i) subunit alpha-1 isoform X1 [K04630]
* GNAI3 (105479273): LOW QUALITY PROTEIN: guanine nucleotide-binding protein G(k) subunit alpha [K04630]
* GNAI2 (105480474): guanine nucleotide-binding protein G(i) subunit alpha-2 isoform X1 [K04630]
* GNAO1 (105494072): guanine nucleotide-binding protein G(o) subunit alpha isoform X1 [K04534]
* PIK3CG (105475319): phosphatidylinositol 4,5-bisphosphate 3-kinase catalytic subunit gamma isoform [K21289; EC 2.7.1.153]
* PIK3R6 (105474167): phosphoinositide 3-kinase regulatory subunit 6 isoform X1 [K21290]
* PIK3R5 (105474202): phosphoinositide 3-kinase regulatory subunit 5 isoform X1 [K21290]
* SRC (105496309): proto-oncogene tyrosine-protein kinase Src isoform X1 [K05704; EC 2.7.10.2]
* KCNJ3 (105493235): G protein-activated inward rectifier potassium channel 1 isoform X1 [K04997]
* KCNJ6 (105472642): G protein-activated inward rectifier potassium channel 2 isoform X1 [K05000]
* KCNJ9 (105498162): LOW QUALITY PROTEIN: G protein-activated inward rectifier potassium channel 3 [K05002]
* KCNJ5 (105476215): G protein-activated inward rectifier potassium channel 4 isoform X1 [K04999]
* EGFR (105493061): epidermal growth factor receptor isoform X1 [K04361; EC 2.7.10.1]
* CDKN1A (105474528): cyclin-dependent kinase inhibitor 1 [K06625]

Compounds on the reference map, across all species
Calcium cation; Diacylglycerol; Arachidonate; Potassium cation; Prostaglandin H2; Nitric oxide; 3',5'-Cyclic AMP; Prostaglandin E2; Prostaglandin F2alpha; 3',5'-Cyclic GMP; D-myo-Inositol 1,4,5-trisphosphate; Cyclic ADP-ribose

Name of this pathway: Oxytocin signaling pathway - Macaca nemestrina (pig-tailed macaque)
KEGG pathway mni04921
Class: Organismal Systems > Endocrine system

Oxytocin (OT) is a nonapeptide synthesized by the magno-cellular neurons located in the supraoptic (SON) and paraventricular (PVN) nuclei of the hypothalamus. It exerts a wide variety of central and peripheral effects. However, its best-known and most well-established roles are stimulation of uterine contractions during parturition and milk release during lactation. Oxytocin also influences cardiovascular regulation and various social behaviors. The actions of OT are all mediated by one type of OT receptor (OTR). This is a transmembrane receptor belonging to the G-protein-coupled receptor superfamily. The main signaling pathway is the Gq/PLC/Ins3 pathway, but the MAPK and the RhoA/Rho kinase pathways are also activated, contributing to increased prostaglandin production and direct contractile effect on myometrial cells. In the cardiovascular system, OTR is associated with the ANP-cGMP and NO-cGMP pathways, which reduce the force and rate of contraction and increase vasodilatation.

Related pathways
* Arachidonic acid metabolism; MAPK signaling pathway; Calcium signaling pathway; Cell cycle
